EMBL GEMs Legionella drancourtii LLAP12: Putative Transporters
Organism: Legionella drancourtii LLAP12
4 reactions and 3 genes.
The model file names no subsystems; reactions are grouped by the subsystem or pathway that their identifiers have in BiGG, VMH, KEGG or MetaCyc, so a group may be only a fragment of its pathway.

1. D-glucarate transport via proton symport, reversible
   D-Glucarate [extracellular space] + H+ [extracellular space] ⇌ D-Glucarate [cytosol] + H+ [cytosol]
   Genes: WP_006871269.1

2. 4-aminobutyrate/glutamate antiport
   4-Aminobutanoate [cytosol] + L-Glutamate [extracellular space] ⇌ L-Glutamate [cytosol] + 4-Aminobutanoate [extracellular space]
   Genes: WP_006872325.1

3. 3-hydroxycinnamic acid transport via proton symport, reversible
   3-hydroxycinnamic acid [extracellular space] + H+ [extracellular space] ⇌ 3-hydroxycinnamic acid [cytosol] + H+ [cytosol]
   Genes: WP_006870295.1

4. 3-(3-hydroxyphenyl)propionate transport via proton symport, reversible
   3-(3-hydroxy-phenyl)propionate [extracellular space] + H+ [extracellular space] ⇌ 3-(3-hydroxy-phenyl)propionate [cytosol] + H+ [cytosol]
   Genes: WP_006870295.1

Genes: WP_006871269.1, WP_006872325.1, WP_006870295.1